# Glycerophospholipid metabolism - Rhodococcus triatomae
KEGG pathway rtm00564
Organism: Rhodococcus triatomae (Prokaryotes > Bacteria > Actinomycetota > Rhodococcus)
The steps and any description are KEGG's general ones. This genome's genes are matched to them by orthology.
Class: Metabolism > Lipid metabolism

Phosphatidylethanolamine (PE) biosynthesis, PA => PS => PE (module M00093, complete in this genome)
1) Phosphatidate => CDP-diacylglycerol. CTP + Phosphatidate <=> Diphosphate + CDP-diacylglycerol (R01799, EC 2.7.7.41). Catalysed by phosphatidate cytidylyltransferase: G4H71_19215.
2) CDP-diacylglycerol => Phosphatidylserine. CDP-diacylglycerol + L-Serine <=> CMP + Phosphatidylserine (R01800, EC 2.7.8.8). Catalysed by CDP-diacylglycerol---serine O-phosphatidyltransferase: pssA (G4H71_14805).
3) Phosphatidylserine => Phosphatidylethanolamine. Phosphatidylserine <=> Phosphatidylethanolamine + CO2 (R02055, EC 4.1.1.65). Catalysed by phosphatidylserine decarboxylase: G4H71_14810.

Further reactions
  1,2-Diacyl-sn-glycerol => Phosphatidate. ATP + 1,2-Diacyl-sn-glycerol <=> ADP + Phosphatidate (R02240, EC 2.7.1.107). Catalysed by diacylglycerol kinase (ATP): G4H71_09390.
  sn-Glycero-3-phosphocholine => sn-Glycerol 3-phosphate + Choline. sn-Glycero-3-phosphocholine + H2O <=> Choline + sn-Glycerol 3-phosphate (R01030, EC 3.1.4.46). Catalysed by glycerophosphoryl diester phosphodiesterase: G4H71_09315.
  sn-Glycerol 3-phosphate <=> Glycerone phosphate. sn-Glycerol 3-phosphate + NAD+ <=> Glycerone phosphate + NADH + H+ (R00842, EC 1.1.1.94). Catalysed by glycerol-3-phosphate dehydrogenase (NAD(P)+): G4H71_11830, G4H71_18845.
  1-Acyl-sn-glycerol 3-phosphate => Phosphatidate. Phosphatidate + CoA <=> 1-Acyl-sn-glycerol 3-phosphate + Acyl-CoA (R02241, EC 2.3.1.51). Catalysed by 1-acyl-sn-glycerol-3-phosphate acyltransferase: G4H71_00980.
  sn-Glycerol 3-phosphate <=> Glycerone phosphate. sn-Glycerol 3-phosphate + NADP+ <=> Glycerone phosphate + NADPH + H+ (R00844, EC 1.1.1.94). Catalysed by glycerol-3-phosphate dehydrogenase (NAD(P)+): G4H71_11830, G4H71_18845.
  sn-Glycerol 3-phosphate <=> Glycerone phosphate. sn-Glycerol 3-phosphate + FAD <=> Glycerone phosphate + FADH2 (R00848, EC 1.1.5.3). Catalysed by glycerol-3-phosphate dehydrogenase: G4H71_09375, G4H71_11380, G4H71_17545.
  Ethanolamine <=> Acetaldehyde. Ethanolamine <=> Acetaldehyde + Ammonia (R00749, EC 4.3.1.7). Catalysed by ethanolamine ammonia-lyase large subunit: G4H71_16355; ethanolamine ammonia-lyase small subunit: G4H71_16360.
  sn-Glycero-3-phosphoethanolamine => Ethanolamine + sn-Glycerol 3-phosphate. sn-Glycero-3-phosphoethanolamine + H2O <=> Ethanolamine + sn-Glycerol 3-phosphate (R01470, EC 3.1.4.46). Catalysed by glycerophosphoryl diester phosphodiesterase: G4H71_09315.
  CDP-diacylglycerol => Phosphatidylglycerophosphate. CDP-diacylglycerol + sn-Glycerol 3-phosphate <=> CMP + Phosphatidylglycerophosphate (R01801, EC 2.7.8.5). Catalysed by CDP-diacylglycerol---glycerol-3-phosphate 3-phosphatidyltransferase: pgsA (G4H71_19610).
  CDP-diacylglycerol + Phosphatidylglycerol => Cardiolipin. Phosphatidylglycerol + CDP-diacylglycerol <=> Cardiolipin + CMP (R02030, EC 2.7.8.41). Catalysed by cardiolipin synthase (CMP-forming): G4H71_22095.

Modules complete in this genome
  Phosphatidylethanolamine (PE) biosynthesis, PA => PS => PE (M00093)
